Urea cycle in Lasius niger

Class: Nitrogen metabolism. Proteins placed by automatic annotation (unreviewed entries).

Sub-pathway: L-citrulline from L-ornithine and carbamoyl phosphate
Step 1 of 1: ornithine carbamoyltransferase (EC 2.1.3.3). Genes: RF55_1284 (A0A0J7L5T8)
  carbamoyl phosphate + L-ornithine = L-citrulline + phosphate + H(+) [RHEA:19513]

Sub-pathway: (N(omega)-L-arginino)succinate from L-aspartate and L-citrulline
Step 1 of 1: argininosuccinate synthase (EC 6.3.4.5). Genes: RF55_6076 (A0A0J7NMR8)
  L-citrulline + L-aspartate + ATP = 2-(N(omega)-L-arginino)succinate + AMP + diphosphate + H(+) [RHEA:10932]

Sub-pathway: L-ornithine and urea from L-arginine
Step 1 of 1: arginase (EC 3.5.3.1). Genes: RF55_15731 (A0A0J7K5Z7)
  L-arginine + H2O = urea + L-ornithine [RHEA:20569]
